A KEGG organism pathway
Organism: Catenovulum adriaticum (Prokaryotes > Bacteria > other Gammaproteobacteria > Catenovulum)
Genes are placed on KEGG's reference pathway by orthology. The organism may not use every step.

## Reaction sequence 1
1. Phosphatidate => CDP-diacylglycerol. CTP + Phosphatidate <=> Diphosphate + CDP-diacylglycerol (R01799, EC 2.7.7.41). Catalysed by phosphatidate cytidylyltransferase: OLW01_16560.
2. CDP-diacylglycerol => Phosphatidylserine. CDP-diacylglycerol + L-Serine <=> CMP + Phosphatidylserine (R01800, EC 2.7.8.8). Catalysed by CDP-diacylglycerol---serine O-phosphatidyltransferase: pssA (OLW01_08370).
3. Phosphatidylserine => Phosphatidylethanolamine. Phosphatidylserine <=> Phosphatidylethanolamine + CO2 (R02055, EC 4.1.1.65). Catalysed by phosphatidylserine decarboxylase: asd (OLW01_03920).

## Further reactions
1,2-Diacyl-sn-glycerol => Phosphatidate. ATP + 1,2-Diacyl-sn-glycerol <=> ADP + Phosphatidate (R02240, EC 2.7.1.107). Catalysed by diacylglycerol kinase (ATP): OLW01_00265.
Phosphatidylcholine => 1-Acyl-sn-glycero-3-phosphocholine. Phosphatidylcholine + H2O <=> 1-Acyl-sn-glycero-3-phosphocholine + Fatty acid (R01315, EC 3.1.1.4). Catalysed by phospholipase A1/A2: OLW01_09820.
Phosphatidylcholine => 2-Acyl-sn-glycero-3-phosphocholine. Phosphatidylcholine + H2O <=> 2-Acyl-sn-glycero-3-phosphocholine + Fatty acid (R01316, EC 3.1.1.32). Catalysed by phospholipase A1/A2: OLW01_09820.
sn-Glycero-3-phosphocholine => sn-Glycerol 3-phosphate + Choline. sn-Glycero-3-phosphocholine + H2O <=> Choline + sn-Glycerol 3-phosphate (R01030, EC 3.1.4.46). Catalysed by glycerophosphoryl diester phosphodiesterase: glpQ (OLW01_00875), OLW01_03930.
sn-Glycerol 3-phosphate <=> Glycerone phosphate. sn-Glycerol 3-phosphate + NAD+ <=> Glycerone phosphate + NADH + H+ (R00842, EC 1.1.1.94). Catalysed by glycerol-3-phosphate dehydrogenase (NAD(P)+): gpsA (OLW01_01445).
1-Acyl-sn-glycerol 3-phosphate => Phosphatidate. Phosphatidate + CoA <=> 1-Acyl-sn-glycerol 3-phosphate + Acyl-CoA (R02241, EC 2.3.1.51). Catalysed by 1-acyl-sn-glycerol-3-phosphate acyltransferase: OLW01_04270.
sn-Glycerol 3-phosphate <=> Glycerone phosphate. sn-Glycerol 3-phosphate + NADP+ <=> Glycerone phosphate + NADPH + H+ (R00844, EC 1.1.1.94). Catalysed by glycerol-3-phosphate dehydrogenase (NAD(P)+): gpsA.
sn-Glycerol 3-phosphate <=> Glycerone phosphate. sn-Glycerol 3-phosphate + FAD <=> Glycerone phosphate + FADH2 (R00848, EC 1.1.5.3). Catalysed by glycerol-3-phosphate dehydrogenase: glpD (OLW01_14680).
sn-Glycerol 3-phosphate => 1-Acyl-sn-glycerol 3-phosphate. sn-Glycerol 3-phosphate + Acyl-CoA <=> 1-Acyl-sn-glycerol 3-phosphate + CoA (R00851, EC 2.3.1.15). Catalysed by glycerol-3-phosphate O-acyltransferase: plsB (OLW01_12500).
sn-Glycerol 3-phosphate => CDP-glycerol. CTP + sn-Glycerol 3-phosphate <=> Diphosphate + CDP-glycerol (R00856, EC 2.7.7.39). Catalysed by glycerol-3-phosphate cytidylyltransferase: OLW01_10990, OLW01_10995.
sn-Glycerol 3-phosphate => 1-Acyl-sn-glycerol 3-phosphate. Acyl phosphate + sn-Glycerol 3-phosphate <=> 1-Acyl-sn-glycerol 3-phosphate + Orthophosphate (R12241, EC 2.3.1.275). Catalysed by acyl phosphate:glycerol-3-phosphate acyltransferase: plsY (OLW01_03805).
Phosphatidylserine => 2-Acyl-sn-glycero-3-phosphoserine. Phosphatidylserine + H2O <=> 2-Acyl-sn-glycero-3-phosphoserine + Fatty acid (R04034, EC 3.1.1.32). Catalysed by phospholipase A1/A2: OLW01_09820.
Phosphatidylethanolamine => 1-Acyl-sn-glycero-3-phosphoethanolamine. Phosphatidylethanolamine + H2O <=> 1-Acyl-sn-glycero-3-phosphoethanolamine + Fatty acid (R02053, EC 3.1.1.4). Catalysed by phospholipase A1/A2: OLW01_09820.
sn-Glycero-3-phosphoethanolamine => Ethanolamine + sn-Glycerol 3-phosphate. sn-Glycero-3-phosphoethanolamine + H2O <=> Ethanolamine + sn-Glycerol 3-phosphate (R01470, EC 3.1.4.46). Catalysed by glycerophosphoryl diester phosphodiesterase: glpQ, OLW01_03930.
Phosphatidylethanolamine => 2-Acyl-sn-glycero-3-phosphoethanolamine. Phosphatidylethanolamine + H2O <=> 2-Acyl-sn-glycero-3-phosphoethanolamine + Fatty acid (R02054, EC 3.1.1.32). Catalysed by phospholipase A1/A2: OLW01_09820.
CDP-diacylglycerol => Phosphatidylglycerophosphate. CDP-diacylglycerol + sn-Glycerol 3-phosphate <=> CMP + Phosphatidylglycerophosphate (R01801, EC 2.7.8.5). Catalysed by CDP-diacylglycerol---glycerol-3-phosphate 3-phosphatidyltransferase: pgsA (OLW01_03035).
Phosphatidylglycerophosphate => Phosphatidylglycerol. Phosphatidylglycerophosphate + H2O <=> Phosphatidylglycerol + Orthophosphate (R02029, EC 3.1.3.27). Catalysed by phosphatidylglycerophosphatase A: OLW01_06140.

This pathway is Glycerophospholipid metabolism - Catenovulum adriaticum.
KEGG pathway catt00564
Class: Metabolism > Lipid metabolism

## Modules complete in this genome
Phosphatidylethanolamine (PE) biosynthesis, PA => PS => PE (M00093)
